AGORA2 Agrobacterium fabrum str C58: genome-scale metabolic model of Agrobacterium fabrum str C58 (version 2.01)
AGORA2 reconstructs the metabolism of human-associated microbes: drafts from KBase/ModelSEED refined with the DEMETER pipeline (Heinken et al. 2023, PMID 36658342).

The model has 1606 reactions, 1423 metabolites and 952 genes. Metabolites by compartment: cytosol 1149, extracellular space 137, periplasm 137.

Subsystems (reactions, genes):
- Transport, periplasmatic: 279, 0
- Glycerophospholipid metabolism: 183, 29
- Exchange/demand reaction: 149, 104
- Fatty acid synthesis: 145, 25
- Nucleotide interconversion: 66, 43
- Valine, leucine, and isoleucine metabolism: 41, 36
- Cell wall biosynthesis: 32, 24
- Lipopolysaccharide biosynthesis: 31, 9
- Pentose phosphate pathway: 28, 35
- Vitamin B12 metabolism: 26, 24
- Folate metabolism: 24, 25
- Arginine and proline metabolism: 23, 34
- Glycolysis/gluconeogenesis: 23, 39
- Glycine, serine, alanine, and threonine metabolism: 23, 32
- Citric acid cycle: 21, 25
- Methionine and cysteine metabolism: 21, 23
- Reactions with no subsystem: 21, 12
- Peptide metabolism: 18, 5
- Histidine metabolism: 18, 29
- NAD metabolism: 17, 17
- Terpenoid backbone biosynthesis: 17, 8
- Ubiquinone and other terpenoid-quinone biosynthesis: 16, 11
- Glyoxylate and dicarboxylate metabolism: 16, 23
- Pyrimidine catabolism: 16, 11
- Fructose and mannose metabolism: 16, 14
- Biotin metabolism: 15, 7
- Purine catabolism: 15, 19
- Pyruvate metabolism: 15, 36
- Phenylalanine metabolism: 14, 21
- Vitamin B6 metabolism: 13, 15
- Thiamine metabolism: 13, 18
- Vitamin B2 metabolism: 13, 13
- Drug metabolism: 13, 4
- Aminosugar metabolism: 12, 17
- CoA synthesis: 11, 9
- Purine synthesis: 11, 12
- Pentose and glucuronate interconversions: 10, 13
- Inositol phosphate metabolism: 10, 12
- Glutamate metabolism: 10, 14
- Tryptophan metabolism: 10, 15
- Butanoate metabolism: 9, 11
- Alanine and aspartate metabolism: 9, 18
- Pyrimidine synthesis: 9, 16
- Heme synthesis: 9, 10
- Tyrosine metabolism: 8, 12
- Lysine metabolism: 8, 14
- Fatty acid oxidation: 8, 10
- Glutathione metabolism: 7, 11
- Benzoate degradation: 6, 10
- Urea cycle: 6, 6
- Sulfur metabolism: 6, 11
- Nitrogen metabolism: 6, 5
- Propanoate metabolism: 5, 12
- Beta-alanine metabolism: 5, 12
- Galactose metabolism: 5, 12
- Starch and sucrose metabolism: 5, 5
- Unassigned: 5, 4
- Nucleotide salvage pathway: 4, 4
- Plant polysaccharide degradation: 4, 1
- Tetrahydrobiopterin metabolism: 4, 3
- Cholesterol metabolism: 3, 2
- Naphthalene degradation: 3, 1
- Polycyclic aromatic hydrocarbon degradation: 2, 1
- Aminobenzoate degradation: 2, 4
- Transport, extracellular: 2, 2
- Nucleotide sugar metabolism: 2, 2
- ROS detoxification: 2, 5
- Carbon fixation pathways in prokaryotes: 1, 3
- Ascorbate and aldarate metabolism: 1, 1
- tRNA Charging: 1, 1
- Miscellaneous: 1, 1
- Oxidative phosphorylation: 1, 1
- Methane metabolism: 1, 1
- Others: 1, 1